Lipid metabolism > lipid droplet-associated activities > associated factor (LDIP)
Oryza sativa ssp. indica, MapMan bin assignment (PLAZA 5.0)

Identifier: 5.9.6
Parent bin: Lipid metabolism > lipid droplet-associated activities

Genes assigned to this bin (1):
- OsR498G0816112800.01
